Methionine biosynthesis in Actinobacillus suis ATCC 33415

Genome GCF_000739435.1 (Gammaproteobacteria); 5 of 10 orthologous groups present.

- ThrA, Homoserine dehydrogenase (COG0460; EC 1.1.1.3): ASU1_RS01325 (WP_014991067.1, 818 aa)
- MetC, Cystathionine gamma-synthase (COG0626; EC 2.5.1.48): ASU1_RS01780 (WP_014991147.1, 396 aa), ASU1_RS03435 (WP_014991466.1, 377 aa)
- MET2, Homoserine O-acetyltransferase (COG2021; EC 2.3.1.31): ASU1_RS04870 (WP_014991681.1, 356 aa)
- MetE, Methionine synthase II (cobalamin-independent) (COG0620; EC 2.1.1.14): ASU1_RS00965 (WP_014990999.1, 757 aa), ASU1_RS05030 (WP_014991712.1, 382 aa), ASU1_RS05540 (WP_014991808.1, 362 aa)
- MetK, S-adenosylmethionine synthetase (COG0192; EC 2.5.1.6): ASU1_RS05820 (WP_039195223.1, 383 aa)
Not found in this genome: MetA (COG1897), MET17 (COG2873), MetH1 (COG0646), MetH2 (COG1410), MetK2 (COG1812)
